Pathway: Ubiquinone and other terpenoid-quinone biosynthesis - Ruminiclostridium herbifermentans
KEGG pathway rher00130
Organism: Ruminiclostridium herbifermentans (Prokaryotes > Bacteria > Clostridia > Ruminiclostridium)
The steps and any description are KEGG's general ones. This genome's genes are matched to them by orthology.
Class: Metabolism > Metabolism of cofactors and vitamins

Ubiquinone (UQ), also called coenzyme Q, and plastoquinone (PQ) are electron carriers in oxidative phosphorylation and photosynthesis, respectively. The quinoid nucleus of ubiquinone is derived from the shikimate pathway; 4-hydroxybenzoate is directly formed from chorismate in bacteria, while it can be formed from either chorismate or tyrosine in yeast. The following biosynthesis of terpenoid moiety involves reactions of prenylation, decarboxylation, and three hydroxylations alternating with three methylations. The order of these reactions are somewhat different between bacteria and yeast. Phylloquinone (vitamin K1), menaquinone (vitamin K2), and tocopherol (vitamin E) are fat-soluble vitamins. Phylloquinone is a compound present in all photosynthetic plants serving as a cofactor for photosystem I-mediated electron transport. Menaquinone is an obligatory component of the electron-transfer pathway in bacteria.

## Reactions
- Chorismate <=> 4-Hydroxybenzoate. 4-Hydroxybenzoate + Pyruvate <=> Chorismate (R01302, EC 4.1.3.40). Catalysed by chorismate lyase / 3-hydroxybenzoate synthase: EHE19_014580.
- 4-Hydroxy-3-polyprenylbenzoate => 2-Polyprenylphenol. 2-Polyprenylphenol + CO2 <=> 4-Hydroxy-3-polyprenylbenzoate (R04985, EC 4.1.1.98). Catalysed by flavin prenyltransferase: EHE19_015415.
- Phylloquinone => Phylloquinol. Phylloquinone + NADH + H+ <=> Phylloquinol + NAD+ (R03816, EC 1.6.5.2). Catalysed by NAD(P)H dehydrogenase (quinone): EHE19_015430.
- Menaquinone => Menaquinol. Menaquinone + H+ + NADH <=> Menaquinol + NAD+ (R02964, EC 1.6.5.2). Catalysed by NAD(P)H dehydrogenase (quinone): EHE19_015430.
